Prorp
Organism: Mus musculus (translated from human by orthology)
Identifier: Q8JZY4
Protein name: Mitochondrial ribonuclease P catalytic subunit

Regulation collected from pathway and interaction resources:
- Ar (Androgen receptor) regulates transcription of Prorp [HTRIdb; PMID 20610535]
- Foxp3 (Forkhead box protein P3) regulates transcription of Prorp [HTRIdb; PMID 20554955]